Purine synthesis in Kingella oralis ATCC 51147
Subsystem of AGORA2 Kingella oralis ATCC 51147, a genome-scale metabolic model of Kingella oralis ATCC 51147, version 2.01. It holds 11 reactions and 9 genes.
Reactions are grouped by the subsystem they have in other AGORA2 strains.

1. adenylsuccinate lyase (ADSL1r), EC 4.3.2.2
   N6-(1,2-Dicarboxyethyl)-AMP <-> AMP + Fumarate  (cytoplasm)
   Genes: 629741.3.peg.2041

2. adenylosuccinate lyase (ADSL2r), EC 4.3.2.2
   (S)-2-[5-Amino-1-(5-phospho-D-ribosyl)imidazole-4-carboxamido]succinate <-> 5-Amino-1-(5-Phospho-D-ribosyl)imidazole-4-carboxamide + Fumarate  (cytoplasm)
   Genes: 629741.3.peg.2041

3. Phosphoribosylaminoimidazolecarboxamide Formyltransferase (AICART), EC 2.1.2.3
   10-Formyltetrahydrofolate + 5-Amino-1-(5-Phospho-D-ribosyl)imidazole-4-carboxamide <-> 5-Formamido-1-(5-phospho-D-ribosyl)imidazole-4-carboxamide + 5,6,7,8-Tetrahydrofolate  (cytoplasm)
   Genes: 629741.3.1645_12.peg

4. IMP Cyclohydrolase (IMPC), EC 2.1.2.3, 3.5.4.10
   H2O + IMP <-> 5-Formamido-1-(5-phospho-D-ribosyl)imidazole-4-carboxamide  (cytoplasm)
   Genes: 629741.3.1645_12.peg

5. Glutamine Phosphoribosyldiphosphate Amidotransferase (GLUPRT), EC 2.4.2.14
   L-glutamine + H2O + 5-Phospho-alpha-D-ribose 1-diphosphate -> L-glutamate + Diphosphate + 5-Phospho-beta-D-ribosylamine  (cytoplasm)
   Genes: 629741.3.607.peg

6. phosphoribosylglycinamide synthetase (PRAGS), EC 6.3.4.13
   ATP + Glycine + 5-Phospho-beta-D-ribosylamine -> ADP + N1-(5-Phospho-D-ribosyl)glycinamide + H+ + phosphate  (cytoplasm)
   Genes: 629741.3.2774.peg

7. phosphoribosylglycinamide formyltransferase, irreversible (GARFTi), EC 2.1.2.2
   10-Formyltetrahydrofolate + N1-(5-Phospho-D-ribosyl)glycinamide -> N2-Formyl-N1-(5-phospho-D-ribosyl)glycinamide + H+ + 5,6,7,8-Tetrahydrofolate  (cytoplasm)
   Genes: 629741.3.1781_3.peg

8. Phosphoribosylformylglycinamidine Synthase (PRFGS), EC 6.3.5.3
   ATP + N2-Formyl-N1-(5-phospho-D-ribosyl)glycinamide + L-glutamine + H2O -> ADP + 2-(Formamido)-N1-(5-phospho-D-ribosyl)acetamidine + L-glutamate + H+ + phosphate  (cytoplasm)
   Genes: 629741.3.1293_5_6.peg or 629741.3.1293_5_6.peg

9. phosphoribosylaminoimidazole synthase (PRAIS), EC 6.3.3.1
   ATP + 2-(Formamido)-N1-(5-phospho-D-ribosyl)acetamidine -> ADP + 5-amino-1-(5-phospho-D-ribosyl)imidazole + 2 H+ + phosphate  (cytoplasm)
   Genes: 629741.3.1621_8.peg

10. Phosphoribosylaminoimidazole carboxylase (AIRC4), EC 4.1.1.21
   5-amino-1-(5-phospho-D-ribosyl)imidazole + ATP + Bicarbonate -> 5-amino-1-(5-phospho-D-ribosyl)imidazole-4-carboxylate + ADP + H+ + phosphate  (cytoplasm)
   Genes: 629741.3.2440_15.peg

11. phosphoribosylaminoimidazolesuccinocarboxamide synthase (PRASCSi), EC 6.3.2.6
   5-amino-1-(5-phospho-D-ribosyl)imidazole-4-carboxylate + L-aspartate + ATP -> (S)-2-[5-Amino-1-(5-phospho-D-ribosyl)imidazole-4-carboxamido]succinate + ADP + H+ + phosphate  (cytoplasm)
   Genes: 629741.3.1030_10.peg

Genes: 629741.3.peg.2041, 629741.3.1645_12.peg, 629741.3.2440_15.peg, 629741.3.1781_3.peg, 629741.3.607.peg, 629741.3.2774.peg, 629741.3.1621_8.peg, 629741.3.1030_10.peg, 629741.3.1293_5_6.peg